Organism: Alternaria atra. Proteins placed by automatic annotation (unreviewed entries).

Sub-pathway: phosphatidylethanolamine from CDP-diacylglycerol
Step 2 of 2: phosphatidylserine decarboxylase (EC 4.1.1.65). Genes: PSD1 (ALTATR162_LOCUS1336, A0A8J2HY53), PSD2 (ALTATR162_LOCUS10405, A0A8J2I921)
  a 1,2-diacyl-sn-glycero-3-phospho-L-serine + H(+) = a 1,2-diacyl-sn-glycero-3-phosphoethanolamine + CO2 [RHEA:20828]

Not placed at a step:
Other members. Genes: ALTATR162_LOCUS10426 (A0A8J2N9X5)

Pathway: phosphatidylethanolamine biosynthesis (phospholipid metabolism) in Alternaria atra.
